Path2Models BMID000000142292: Sulfur metabolism
Organism: beta proteobacterium CB
6 reactions and 4 genes.
The model assigns no subsystems; reactions are grouped by the KEGG pathway of their KEGG reaction, so a group may be only a fragment of its pathway. Arrows are two-way because the pipeline did not curate directions.

- acetate + L-cysteine zwitterion <=> O-acetyl-L-serine zwitterion + hydrogen sulfide in the intracellular. O3-acetyl-L-serine:hydrogen-sulfide 2-amino-2-carboxyethyltransferase (EC 2.5.1.47, 2.5.1.49, 2.5.1.65, 4.2.99.8), encoded by D521_1467.
- CoA + O-acetyl-L-serine zwitterion <=> acetyl-CoA(4-) + L-serine in the intracellular. acetyl-CoA:L-serine O-acetyltransferase (EC 2.3.1.30), encoded by D521_0858.
- O-succinyl-L-homoserinate(1-) + hydrogen sulfide <=> homocysteine zwitterion + succinate(2-) in the intracellular. O4-succinyl-L-homoserine:hydrogen sulfide S-(3-amino-3-carboxypropyl)transferase (EC 2.5.1.-, 2.5.1.48, 4.2.99.9), encoded by D521_0991.
- 3 H2O + 3 NADP(+) + hydrogen sulfide <=> 3 H(+) + 3 NADPH + HSO(3)(-) in the intracellular. hydrogen-sulfide:NADP+ oxidoreductase (EC 1.8.1.2, 1.8.2.2), encoded by D521_0334.
- 8 H(+) + 3 reduced ferredoxin + HSO(3)(-) <=> 3 oxidized ferredoxin + 3 H2O + hydrogen sulfide in the intracellular. Hydrogen-sulfide:ferredoxin oxidoreductase (EC 1.8.7.1), encoded by D521_0334.
- 3 H2O + hydrogen sulfide + an oxidized electron acceptor <=> 6 H(+) + AH2 + HSO(3)(-) in the intracellular. hydrogen-sulfide:acceptor oxidoreductase (EC 1.8.99.1), encoded by D521_0334.

Genes: D521_0991, D521_1467, D521_0858, D521_0334